MapMan bin: RNA processing > organelle machinery > RNA modification > tRNA modification > MnmA pathway
Species: Chenopodium quinoa
Database: MapMan bin assignment (PLAZA 5.0)
Identifier: 16.11.3.1.1
Parent bin: RNA processing > organelle machinery > RNA modification > tRNA modification
Child terms with annotated genes: RNA processing > organelle machinery > RNA modification > tRNA modification > MnmA pathway > tRNA thiouridylase (2)

RNA processing > organelle machinery > RNA modification > tRNA modification > MnmA pathway > tRNA thiouridylase (2):
AUR62000114, AUR62019294
